A KEGG organism pathway
Organism: Leptospira weilii (Prokaryotes > Bacteria > Spirochaetota > Leptospira)
Projected from a reference pathway through KEGG orthologs, so not all of it need apply to this organism.

## Interactions and regulation (reference wiring, genes placed by orthology)
- Key: -> activation, -| inhibition, => induced expression, =| repressed expression, --- binding, -+- dissociation, ..> indirect effect, -/- lost interaction, ... state change.
- FHG68_10230 [iscS] -> FHG68_05875 [TST]

## Genes
- FHG68_10230: aminotransferase class V-fold PLP-dependent enzyme [K04487; EC 2.8.1.7]
- FHG68_05875: thiosulfate sulfurtransferase [K01011; EC 2.8.1.1, 2.8.1.2]
- mnmA (FHG68_13135): tRNA 2-thiouridine(34) synthase MnmA [K00566; EC 2.8.1.13]

The pathway described above: Sulfur relay system - Leptospira weilii
KEGG pathway lwl04122
Class: Genetic Information Processing > Folding, sorting and degradation
